Chlorophyll biosynthesis in Sphaeramia orbicularis

Class: Porphyrin-containing compound metabolism. Proteins placed by automatic annotation (unreviewed entries).

Other members. Genes: LOC115422255 (A0A672ZYK3)
